MapMan bin: Lipid metabolism > fatty acid biosynthesis > mitochondrial fatty acid synthase (mtFAS) system > hydroxyacyl-ACP dehydratase (mtHD)
Species: Fragaria vesca
Database: MapMan bin assignment (PLAZA 5.0)
Identifier: 5.1.5.6
Parent bin: Lipid metabolism > fatty acid biosynthesis > mitochondrial fatty acid synthase (mtFAS) system

Genes assigned to this bin (1):
- FvH4_3g33270
